Pathway: beta-Lactam resistance - Methylovirgula sp. HY1
KEGG pathway mehy01501
Organism: Methylovirgula sp. HY1 (Prokaryotes > Bacteria > Alphaproteobacteria > Methylovirgula)
Genes are placed on KEGG's reference pathway by orthology. The organism may not use every step.
Only part of this genome's gene assignments is listed here.
Class: Human Diseases > Drug resistance: antimicrobial

Interactions and regulation (reference wiring, genes placed by orthology):
  beta-Lactam antibiotics inhibits pbpF/mrcA/pbpG, ftsI and the complex of czcA_1 group (czcA_1, cusA, mdtB_1, swrC, bepE_1, czcA_2, bepG, czcA_4) + mdtE group (mdtE, mdtA_1, mdtA_2, mdtA_4, mdtA_5, mdtA_6) + bepC group (bepC, oprM_1, oprM_3, ttgF_2).
  beta-Lactam antibiotics indirectly activates oppA/oppC/gsiA_2.
  oppA/oppC/gsiA_2 indirectly activates nagZ.

Genes:
  nagZ (MHY1_00823): beta-N-acetylhexosaminidase [K01207; EC 3.2.1.52]
  mdtE (MHY1_00261): membrane fusion protein, multidrug efflux system [K03585]
  mdtA_1 (MHY1_00670): membrane fusion protein, multidrug efflux system [K03585]
  mdtA_2 (MHY1_01003): membrane fusion protein, multidrug efflux system [K03585]
  mdtA_4 (MHY1_01398): membrane fusion protein, multidrug efflux system [K03585]
  mdtA_5 (MHY1_01401): membrane fusion protein, multidrug efflux system [K03585]
  mdtA_6 (MHY1_02374): membrane fusion protein, multidrug efflux system [K03585]
  ftsI (MHY1_01370): cell division protein FtsI (penicillin-binding protein 3) [K03587; EC 3.4.16.4]
  pbpF (MHY1_00299): penicillin-binding protein 1A [K05366; EC 2.4.99.28, 3.4.16.4]
  mrcA (MHY1_00514): penicillin-binding protein 1A [K05366; EC 2.4.99.28, 3.4.16.4]
  pbpG (MHY1_02843): penicillin-binding protein 1A [K05366; EC 2.4.99.28, 3.4.16.4]
  gsiA_2 (MHY1_02240): oligopeptide transport system ATP-binding protein [K10823, K15583]
  bepC (MHY1_00993): outer membrane protein [K12340]
  oppA (MHY1_02255): oligopeptide transport system substrate-binding protein [K15580]
  oppC (MHY1_02241): oligopeptide transport system permease protein [K15582]
  czcA_1 (MHY1_00671): multidrug efflux pump [K18138]
  cusA (MHY1_00672): multidrug efflux pump [K18138]
  mdtB_1 (MHY1_00815): multidrug efflux pump [K18138]
  swrC (MHY1_01001): multidrug efflux pump [K18138]
  bepE_1 (MHY1_01397): multidrug efflux pump [K18138]
  czcA_2 (MHY1_01402): multidrug efflux pump [K18138]
  bepG (MHY1_01802): multidrug efflux pump [K18138]
  czcA_4 (MHY1_02373): multidrug efflux pump [K18138]
  oprM_1 (MHY1_00669): outer membrane protein, multidrug efflux system [K18139]
  oprM_3 (MHY1_01303): outer membrane protein, multidrug efflux system [K18139]
  ttgF_2 (MHY1_01400): outer membrane protein, multidrug efflux system [K18139]
